One subsystem of EMBL GEMs Stanieria cyanosphaera PCC 7437, a genome-scale metabolic model of Stanieria cyanosphaera PCC 7437: 12 reactions and 13 genes.
The model file names no subsystems; reactions are grouped by the subsystem or pathway that their identifiers have in BiGG, VMH, KEGG or MetaCyc, so a group may be only a fragment of its pathway.

- Nicotinamide adenine dinucleotide phosphate + Beta D glucose 6 phosphate -> 6-phospho-D-glucono-1,5-lactone + H+ + Nicotinamide adenine dinucleotide phosphate - reduced in the cytosol. Beta-D-Glucose-6-phosphate NADP+ 1-oxoreductase (EC 1.1.1.49), encoded by WP_015194204.1.
- D-Glucose 6-phosphate + Nicotinamide adenine dinucleotide phosphate <-> 6-phospho-D-glucono-1,5-lactone + H+ + Nicotinamide adenine dinucleotide phosphate - reduced in the cytosol. Glucose 6-phosphate dehydrogenase (EC 1.1.1.49), encoded by WP_015194204.1.
- 6-phospho-D-glucono-1,5-lactone + H2O -> 6-Phospho-D-gluconate + H+ in the cytosol. 6-phosphogluconolactonase (EC 3.1.1.31), encoded by WP_015191992.1.
- 6-Phospho-D-gluconate + Nicotinamide adenine dinucleotide phosphate -> CO2 + Nicotinamide adenine dinucleotide phosphate - reduced + D-Ribulose 5-phosphate in the cytosol. Phosphogluconate dehydrogenase (EC 1.1.1.44), encoded by WP_015192371.1.
- D-Ribulose 5-phosphate <-> D-Xylulose 5-phosphate in the cytosol. Ribulose 5-phosphate 3-epimerase (EC 5.1.3.1), encoded by WP_015193907.1.
- Alpha-D-Ribose 5-phosphate + D-Xylulose 5-phosphate <-> Glyceraldehyde 3-phosphate + Sedoheptulose 7-phosphate in the cytosol. Transketolase (EC 2.2.1.1), encoded by WP_015192175.1 or WP_015194086.1.
- Glyceraldehyde 3-phosphate + Sedoheptulose 7-phosphate <-> D-Erythrose 4-phosphate + D-Fructose 6-phosphate in the cytosol. Transaldolase (EC 2.2.1.2), encoded by WP_015192380.1 or WP_015194205.1.
- Sedoheptulose 1,7-bisphosphate <-> Dihydroxyacetone phosphate + D-Erythrose 4-phosphate in the cytosol. Sedoheptulose 1,7-bisphosphate D-glyceraldehyde-3-phosphate-lyase (EC 4.1.2.13), encoded by WP_015192167.1.
- D-Erythrose 4-phosphate + D-Xylulose 5-phosphate <-> D-Fructose 6-phosphate + Glyceraldehyde 3-phosphate in the cytosol. Transketolase (EC 2.2.1.1), encoded by WP_015192175.1 or WP_015194086.1.
- ATP + Sedoheptulose 7-phosphate -> ADP + H+ + Sedoheptulose 1,7-bisphosphate in the cytosol. Phosphofructokinase (s7p) (EC 2.7.1.11), encoded by WP_015191828.1.
- H2O + Sedoheptulose 1,7-bisphosphate -> Phosphate + Sedoheptulose 7-phosphate in the cytosol. Sedoheptulose-bisphosphatase (EC 3.1.3.37), encoded by WP_015193053.1 or WP_015194206.1.
- Alpha-D-Ribose 5-phosphate <-> D-Ribulose 5-phosphate in the cytosol. Ribose-5-phosphate isomerase (EC 5.3.1.6), encoded by WP_015195086.1.

Genes: WP_015192167.1, WP_015194204.1, WP_015192371.1, WP_015191828.1, WP_015191992.1, WP_015193907.1, WP_015195086.1, WP_015193053.1, WP_015194206.1, WP_015192380.1, WP_015194205.1, WP_015192175.1, WP_015194086.1

Subsystem: Pentose phosphate pathway